Treponema pallidum subsp. pertenue Sei Geringging K403

Carbohydrate-active enzymes of this genome, by CAZy family (locus or protein name [GenBank protein]).
Taxonomy ID: 168
Lineage: cellular organisms; Bacteria; Pseudomonadati; Spirochaetota; Spirochaetia; Treponematales; Treponemataceae; Treponema; Treponema pallidum
Glycoside Hydrolases (GH) in 5 proteins; GlycosylTransferases (GT) in 5 proteins; Carbohydrate-Binding Modules (CBM) in 7 proteins

GH23 (1): TPESGK403_0043 [AYE90382.1]
GH23+CBM50+CBM50 (1): TPESGK403_0623 [AYE90970.1]
GH57 (2): TPESGK403_0147 [AYE90497.1]; TPESGK403_0358 [AYE90701.1]
GH63 (1): TPESGK403_0931 [AYE91290.1]
GT26 (1): TPESGK403_0275 (WecG) [AYE90625.1]
GT28 (1): TPESGK403_0523 (MurG) [AYE90867.1]
GT51 (1): TPESGK403_0705 [AYE91052.1]
GT119 (2): TPESGK403_0501 (RodA) [AYE90846.1]; TPESGK403_0387 (FtsW) [AYE90733.1]
CBM50 (4): TPESGK403_0706 [AYE91055.1]; TPESGK403_0155 [AYE90506.1]; TPESGK403_0042 [AYE90381.1]; TPESGK403_0259 [AYE90608.1]
CBM50+CBM50 (2): TPESGK403_0864 [AYE91220.1]; TPESGK403_0444 [AYE90790.1]